Organism: Micromonospora echinaurantiaca. Proteins placed by automatic annotation (unreviewed entries).

Sub-pathway: CoA from (R)-pantothenate
Step 1 of 5: pantothenate kinase (EC 2.7.1.33). Genes: coaX (GA0070609_5487, A0A1C5K605)
  (R)-pantothenate + ATP = (R)-4'-phosphopantothenate + ADP + H(+) [RHEA:16373]
Step 3 of 5: phosphopantothenoylcysteine decarboxylase (EC 4.1.1.36); phosphopantothenate--cysteine ligase (CTP) (EC 6.3.2.5). Genes: coaBC (GA0070609_3595, A0A1C5IP31)
  N-[(R)-4-phosphopantothenoyl]-L-cysteine + H(+) = (R)-4'-phosphopantetheine + CO2 [RHEA:16793]
  (R)-4'-phosphopantothenate + L-cysteine + CTP = N-[(R)-4-phosphopantothenoyl]-L-cysteine + CMP + diphosphate + H(+) [RHEA:19397]
Step 4 of 5: pantetheine-phosphate adenylyltransferase (EC 2.7.7.3). Genes: coaD (GA0070609_4492, A0A1C5JIH5)
  (R)-4'-phosphopantetheine + ATP + H(+) = 3'-dephospho-CoA + diphosphate [RHEA:19801]
Step 5 of 5: dephospho-CoA kinase (EC 2.7.1.24). Genes: coaE (GA0070609_1193, A0A1C5H9J4)
  3'-dephospho-CoA + ATP = ADP + CoA + H(+) [RHEA:18245]

Pathway: coenzyme A biosynthesis (cofactor biosynthesis) in Micromonospora echinaurantiaca.
